Organism: Afipia carboxidovorans OM5. Proteins placed by automatic annotation (unreviewed entries).

Sub-pathway: 2-amino-4-hydroxy-6-hydroxymethyl-7,8-dihydropteridine diphosphate from 7,8-dihydroneopterin triphosphate
Step 3 of 4: dihydroneopterin aldolase (EC 4.1.2.25). Genes: folB (OCA5_c14220, B6JG22)
  7,8-dihydroneopterin = 6-hydroxymethyl-7,8-dihydropterin + glycolaldehyde [RHEA:10540]

Sub-pathway: 7,8-dihydrofolate from 2-amino-4-hydroxy-6-hydroxymethyl-7,8-dihydropteridine diphosphate and 4-aminobenzoate
Step 1 of 2: dihydropteroate synthase (EC 2.5.1.15). Genes: folP (OCA5_c14230, B6JG21)
  (7,8-dihydropterin-6-yl)methyl diphosphate + 4-aminobenzoate = 7,8-dihydropteroate + diphosphate [RHEA:19949]
Step 2 of 2: tetrahydrofolate synthase (EC 6.3.2.17); dihydrofolate synthase (EC 6.3.2.12). Genes: fgs (OCA5_c00540, B6JCP5)
  (6S)-5,6,7,8-tetrahydrofolyl-(gamma-L-Glu)(n) + L-glutamate + ATP = (6S)-5,6,7,8-tetrahydrofolyl-(gamma-L-Glu)(n+1) + ADP + phosphate + H(+) [RHEA:10580]
  7,8-dihydropteroate + L-glutamate + ATP = 7,8-dihydrofolate + ADP + phosphate + H(+) [RHEA:23584]
  10-formyltetrahydrofolyl-(gamma-L-Glu)(n) + L-glutamate + ATP = 10-formyltetrahydrofolyl-(gamma-L-Glu)(n+1) + ADP + phosphate + H(+) [RHEA:51904]
  (6R)-5,10-methylenetetrahydrofolyl-(gamma-L-Glu)(n) + L-glutamate + ATP = (6R)-5,10-methylenetetrahydrofolyl-(gamma-L-Glu)(n+1) + ADP + phosphate + H(+) [RHEA:51912]

Sub-pathway: 5,6,7,8-tetrahydrofolate from 7,8-dihydrofolate
Step 1 of 1: dihydrofolate reductase (EC 1.5.1.3). Genes: folA (OCA5_c26950, B6JB68)
  (6S)-5,6,7,8-tetrahydrofolate + NADP(+) = 7,8-dihydrofolate + NADPH + H(+) [RHEA:15009]

Not placed at a step:
Other members. Genes: folK (OCA5_c14210, B6JG23)

Pathway: tetrahydrofolate biosynthesis (cofactor biosynthesis) in Afipia carboxidovorans OM5.
